Pathway: Propanoate metabolism - Methanocaldococcus fervens
KEGG pathway mfe00640
Organism: Methanocaldococcus fervens (Prokaryotes > Archaea > Methanobacteriota > Methanocaldococcus)
Projected from a reference pathway through KEGG orthologs, so not all of it need apply to this organism.
Class: Metabolism > Carbohydrate metabolism

## Reactions
* Propanoyl-CoA <=> Propionyladenylate. Propionyladenylate + CoA <=> AMP + Propanoyl-CoA (R00926, EC 6.2.1.1). Catalysed by acetyl-CoA synthetase: Mefer_0312.
* Propionyladenylate <=> Propanoate. ATP + Propanoate <=> Diphosphate + Propionyladenylate (R01354, EC 6.2.1.1). Catalysed by acetyl-CoA synthetase: Mefer_0312.
* Propanoate <=> Propanoyl-CoA. ATP + Propanoate + CoA <=> ADP + Orthophosphate + Propanoyl-CoA (R00920, EC 6.2.1.13). Catalysed by acetate---CoA ligase (ADP-forming): Mefer_1374.
* Propanoyl-CoA => 2-Oxobutanoate. 2 Oxidized ferredoxin + 2-Oxobutanoate + CoA <=> 2 Reduced ferredoxin + Propanoyl-CoA + CO2 + 2 H+ (R01199, EC 1.2.7.1). Catalysed by pyruvate ferredoxin oxidoreductase alpha subunit: Mefer_0884; pyruvate ferredoxin oxidoreductase beta subunit: Mefer_0883; pyruvate ferredoxin oxidoreductase delta subunit: Mefer_0885; pyruvate ferredoxin oxidoreductase gamma subunit: Mefer_0886.
* Enzyme N6-(dihydrolipoyl)lysine => Enzyme N6-(lipoyl)lysine. Enzyme N6-(dihydrolipoyl)lysine + NAD+ <=> Enzyme N6-(lipoyl)lysine + NADH + H+ (R07618, EC 1.8.1.4). Catalysed by dihydrolipoyl dehydrogenase: Mefer_0246.
* Succinate <=> Succinyl-CoA. ATP + Succinate + CoA <=> ADP + Orthophosphate + Succinyl-CoA (R00405, EC 6.2.1.5). Catalysed by succinyl-CoA synthetase alpha subunit: Mefer_0375; succinyl-CoA synthetase beta subunit: Mefer_0470.
